Valine, leucine and isoleucine biosynthesis - Pimephales promelas (fathead minnow)
KEGG pathway pprm00290
Organism: Pimephales promelas (fathead minnow) (Eukaryotes > Animals > Fishes > Cypriniformes)
Derived from the reference map by orthology, which does not show that the pathway is active here.
Class: Metabolism > Amino acid metabolism

Reactions
* 3-Methyl-2-oxobutanoic acid => L-Valine. L-Valine + 2-Oxoglutarate <=> 3-Methyl-2-oxobutanoic acid + L-Glutamate (R01214, EC 2.6.1.42). Catalysed by branched-chain amino acid aminotransferase: bcat1 (120477042), bcat2 (120489797).
* (S)-3-Methyl-2-oxopentanoic acid => L-Isoleucine. L-Isoleucine + 2-Oxoglutarate <=> (S)-3-Methyl-2-oxopentanoic acid + L-Glutamate (R02199, EC 2.6.1.42). Catalysed by branched-chain amino acid aminotransferase: bcat1, bcat2.
* L-Threonine => 2-Oxobutanoate. L-Threonine <=> 2-Oxobutanoate + Ammonia (R00996, EC 4.3.1.19). Catalysed by threonine dehydratase: 120460881; L-serine/L-threonine ammonia-lyase: sdsl (120479763).
* L-Leucine <=> 4-Methyl-2-oxopentanoate. L-Leucine + 2-Oxoglutarate <=> 4-Methyl-2-oxopentanoate + L-Glutamate (R01090, EC 2.6.1.42). Catalysed by branched-chain amino acid aminotransferase: bcat1, bcat2.
